Protein homeostasis > ubiquitin-proteasome system > ubiquitin-fold protein conjugation > Cullin-based ubiquitylation complexes > CUL3-BTB E3 ubiquitin ligase complexes > scaffold component CUL3
Zea mays, MapMan bin assignment (PLAZA 5.0)

Identifier: 19.2.2.8.2.1
Parent bin: Protein homeostasis > ubiquitin-proteasome system > ubiquitin-fold protein conjugation > Cullin-based ubiquitylation complexes > CUL3-BTB E3 ubiquitin ligase complexes

Genes assigned to this bin (3):
- LOC100384196 (Cullin-3B)
- LOC103627724 (cullin-3A)
- Zm00001eb414990
